L-leucine biosynthesis in Hymenobacter chitinivorans DSM 11115

Class: Amino-acid biosynthesis. Proteins placed by automatic annotation (unreviewed entries).

Sub-pathway: L-leucine from 3-methyl-2-oxobutanoate
Step 2 of 4: 3-isopropylmalate dehydratase (EC 4.2.1.33). Genes: leuC (CLV45_3256, A0A2M9BAD9), leuD (CLV45_3257, A0A2M9BAE2)
  (2R,3S)-3-isopropylmalate = (2S)-2-isopropylmalate [RHEA:32287]
Step 3 of 4: 3-isopropylmalate dehydrogenase (EC 1.1.1.85). Genes: leuB (CLV45_3258, A0A2M9BAE4)
  (2R,3S)-3-isopropylmalate + NAD(+) = 4-methyl-2-oxopentanoate + CO2 + NADH [RHEA:32271]
Step 4 of 4: branched-chain-amino-acid transaminase (EC 2.6.1.42). Genes: CLV45_4619 (A0A2M9AQG1), ilvE (CLV45_3248, A0A2M9BAD2)
  L-isoleucine + 2-oxoglutarate = (S)-3-methyl-2-oxopentanoate + L-glutamate [RHEA:24801]
  L-valine + 2-oxoglutarate = 3-methyl-2-oxobutanoate + L-glutamate [RHEA:24813]
  L-leucine + 2-oxoglutarate = 4-methyl-2-oxopentanoate + L-glutamate [RHEA:18321]
